A KEGG organism pathway
Organism: Methylobacterium radiotolerans (Prokaryotes > Bacteria > Alphaproteobacteria > Methylobacterium)
Derived from the reference map by orthology, which does not show that the pathway is active here.

Reaction sequence 1
(1) Betaine => N,N-Dimethylglycine. Betaine + NADH + H+ + Oxygen <=> N,N-Dimethylglycine + NAD+ + Formaldehyde + H2O (R13016, EC 1.14.13.251). Catalysed by glycine betaine monooxygenase A: Mrad2831_2476; glycine betaine monooxygenase B: Mrad2831_2477.
(2) N,N-Dimethylglycine => Sarcosine. N,N-Dimethylglycine + 2 Oxidized ferredoxin + H2O <=> Sarcosine + Formaldehyde + 2 Reduced ferredoxin + 2 H+ (R13028, EC 1.5.7.3). Catalysed by N,N-dimethylglycine/sarcosine dehydrogenase: Mrad2831_2478; N,N-dimethylglycine/sarcosine dehydrogenase ferredoxin subunit: Mrad2831_2479; N,N-dimethylglycine/sarcosine catabolism electron transfer flavoprotein subunit alpha: Mrad2831_2480; N,N-dimethylglycine/sarcosine catabolism electron transfer flavoprotein subunit beta: Mrad2831_2481.
(3) Sarcosine => Glycine. Sarcosine + H2O + Oxygen <=> Glycine + Formaldehyde + Hydrogen peroxide (R00610, EC 1.5.3.1). Catalysed by sarcosine oxidase: Mrad2831_3311; sarcosine oxidase, subunit alpha: Mrad2831_2485; sarcosine oxidase, subunit beta: Mrad2831_2487; sarcosine oxidase, subunit delta: Mrad2831_2486; sarcosine oxidase, subunit gamma: Mrad2831_2484. Alternatively: Sarcosine + Tetrahydrofolate + Oxygen <=> Glycine + 5,10-Methylenetetrahydrofolate + Hydrogen peroxide (R12967, EC 1.5.3.24). Catalysed by sarcosine oxidase, subunit alpha: Mrad2831_2485; sarcosine oxidase, subunit beta: Mrad2831_2487; sarcosine oxidase, subunit delta: Mrad2831_2486; sarcosine oxidase, subunit gamma: Mrad2831_2484. Alternatively: Sarcosine + 2 Oxidized ferredoxin + H2O <=> Glycine + Formaldehyde + 2 Reduced ferredoxin + 2 H+ (R13029, EC 1.5.7.3). Catalysed by N,N-dimethylglycine/sarcosine dehydrogenase: Mrad2831_2478; N,N-dimethylglycine/sarcosine dehydrogenase ferredoxin subunit: Mrad2831_2479; N,N-dimethylglycine/sarcosine catabolism electron transfer flavoprotein subunit alpha: Mrad2831_2480; N,N-dimethylglycine/sarcosine catabolism electron transfer flavoprotein subunit beta: Mrad2831_2481.
(4) Glycine <=> L-Serine. 5,10-Methylenetetrahydrofolate + Glycine + H2O <=> Tetrahydrofolate + L-Serine (R00945, EC 2.1.2.1). Catalysed by glycine hydroxymethyltransferase: Mrad2831_3956.
(5) L-Serine => Pyruvate. L-Serine <=> Pyruvate + Ammonia (R00220, EC 4.3.1.17, 4.3.1.19). Catalysed by L-serine dehydratase: Mrad2831_2483; threonine dehydratase: Mrad2831_0627.

Reaction sequence 2
(1) L-Aspartate => 4-Phospho-L-aspartate. ATP + L-Aspartate <=> ADP + 4-Phospho-L-aspartate (R00480, EC 2.7.2.4). Catalysed by aspartate kinase: Mrad2831_0135.
(2) 4-Phospho-L-aspartate => L-Aspartate 4-semialdehyde. L-Aspartate 4-semialdehyde + Orthophosphate + NADP+ <=> 4-Phospho-L-aspartate + NADPH + H+ (R02291, EC 1.2.1.11). Catalysed by aspartate-semialdehyde dehydrogenase: Mrad2831_0122.
(3) L-Aspartate 4-semialdehyde <=> L-Homoserine. L-Homoserine + NAD+ <=> L-Aspartate 4-semialdehyde + NADH + H+ (R01773, EC 1.1.1.3). Catalysed by homoserine dehydrogenase: Mrad2831_2919. Alternatively: L-Homoserine + NADP+ <=> L-Aspartate 4-semialdehyde + NADPH + H+ (R01775, EC 1.1.1.3). Catalysed by homoserine dehydrogenase: Mrad2831_2919.
(4) L-Homoserine => O-Phospho-L-homoserine. ATP + L-Homoserine <=> ADP + O-Phospho-L-homoserine (R01771, EC 2.7.1.39). Catalysed by homoserine kinase type II: Mrad2831_4313.
(5) O-Phospho-L-homoserine => L-Threonine. O-Phospho-L-homoserine + H2O <=> L-Threonine + Orthophosphate (R01466, EC 4.2.3.1). Catalysed by threonine synthase: Mrad2831_1541, Mrad2831_1588.

Reaction sequence 3
(1) 3-Phospho-D-glycerate <=> 3-Phosphonooxypyruvate. 3-Phospho-D-glycerate + NAD+ <=> 3-Phosphonooxypyruvate + NADH + H+ (R01513, EC 1.1.1.95). Catalysed by D-3-phosphoglycerate dehydrogenase / 2-oxoglutarate reductase: Mrad2831_1426, Mrad2831_1474, Mrad2831_2449, Mrad2831_3405, Mrad2831_4405.
(2) 3-Phosphonooxypyruvate <=> O-Phospho-L-serine. O-Phospho-L-serine + 2-Oxoglutarate <=> 3-Phosphonooxypyruvate + L-Glutamate (R04173, EC 2.6.1.52). Catalysed by phosphoserine aminotransferase: Mrad2831_3625.
(3) O-Phospho-L-serine => L-Serine. O-Phospho-L-serine + H2O <=> L-Serine + Orthophosphate (R00582, EC 3.1.3.3). Catalysed by phosphoserine phosphatase: Mrad2831_4531.

Further reactions
  Dihydrolipoylprotein => Lipoylprotein. Dihydrolipoylprotein + NAD+ <=> Lipoylprotein + NADH + H+ (R03815, EC 1.8.1.4). Catalysed by dihydrolipoyl dehydrogenase: Mrad2831_0926, Mrad2831_0994, Mrad2831_3724, Mrad2831_5611.
  L-Threonine <=> Glycine. L-Threonine <=> Glycine + Acetaldehyde (R00751, EC 4.1.2.48). Catalysed by threonine aldolase: Mrad2831_0009, Mrad2831_5537.
  Aminoacetone => Methylglyoxal. Aminoacetone + H2O + Oxygen <=> Methylglyoxal + Ammonia + Hydrogen peroxide (R02529, EC 1.4.3.4). Catalysed by monoamine oxidase: Mrad2831_0785, Mrad2831_1384, Mrad2831_5276.
  Glycine <=> Glyoxylate. Glycine + 2-Oxoglutarate <=> Glyoxylate + L-Glutamate (R00372, EC 2.6.1.44). Catalysed by alanine-glyoxylate transaminase / serine-glyoxylate transaminase / serine-pyruvate transaminase: Mrad2831_3670.
  Glycine => Guanidinoacetate. L-Arginine + Glycine <=> L-Ornithine + Guanidinoacetate (R00565, EC 2.1.4.1). Catalysed by glycine amidinotransferase: Mrad2831_0977.
  Glycine => 5-Aminolevulinate. Succinyl-CoA + Glycine <=> 5-Aminolevulinate + CoA + CO2 (R00830, EC 2.3.1.37). Catalysed by 5-aminolevulinate synthase: Mrad2831_1836, Mrad2831_3508.
  Glycine <=> L-Allothreonine. L-Allothreonine <=> Glycine + Acetaldehyde (R06171, EC 4.1.2.48). Catalysed by threonine aldolase: Mrad2831_0009, Mrad2831_5537.
  L-Threonine => 2-Oxobutanoate. L-Threonine <=> 2-Oxobutanoate + Ammonia (R00996, EC 4.3.1.19). Catalysed by threonine dehydratase: Mrad2831_0627.
  L-Serine <=> Hydroxypyruvate. L-Serine + Pyruvate <=> Hydroxypyruvate + L-Alanine (R00585, EC 2.6.1.51). Catalysed by alanine-glyoxylate transaminase / serine-glyoxylate transaminase / serine-pyruvate transaminase: Mrad2831_3670.
  L-Serine <=> Glycine. L-Serine + Glyoxylate <=> Hydroxypyruvate + Glycine (R00588, EC 2.6.1.45). Catalysed by alanine-glyoxylate transaminase / serine-glyoxylate transaminase / serine-pyruvate transaminase: Mrad2831_3670.
  D-Serine <=> Pyruvate. D-Serine <=> Pyruvate + Ammonia (R00221, EC 4.3.1.18). Catalysed by D-serine dehydratase: Mrad2831_0232.
  L-Serine => Phosphatidylserine. CDP-diacylglycerol + L-Serine <=> CMP + Phosphatidylserine (R01800, EC 2.7.8.8). Catalysed by CDP-diacylglycerol---serine O-phosphatidyltransferase: Mrad2831_1029.
  L-Serine => L-Tryptophan. L-Serine + Indoleglycerol phosphate <=> L-Tryptophan + D-Glyceraldehyde 3-phosphate + H2O (R02722, EC 4.2.1.20). Catalysed by tryptophan synthase alpha chain: Mrad2831_3382; tryptophan synthase beta chain: Mrad2831_1872.
  D-Glycerate <=> Hydroxypyruvate. D-Glycerate + NAD+ <=> Hydroxypyruvate + NADH + H+ (R01388, EC 1.1.1.29, 1.1.1.81). Catalysed by glycerate dehydrogenase: Mrad2831_3669; glyoxylate/hydroxypyruvate reductase: Mrad2831_3212, Mrad2831_3223, Mrad2831_5498.
  D-Glycerate <=> Hydroxypyruvate. D-Glycerate + NADP+ <=> Hydroxypyruvate + NADPH + H+ (R01392, EC 1.1.1.79, 1.1.1.81). Catalysed by glyoxylate/hydroxypyruvate reductase: Mrad2831_3212, Mrad2831_3223, Mrad2831_5498.
  D-Glycerate => 2-Phospho-D-glycerate. D-Glycerate + ATP <=> 2-Phospho-D-glycerate + ADP (R08572, EC 2.7.1.165). Catalysed by glycerate 2-kinase: Mrad2831_0126.
  2-Phospho-D-glycerate <=> 3-Phospho-D-glycerate (R01518, EC 5.4.2.11, 5.4.2.12). Catalysed by 2,3-bisphosphoglycerate-dependent phosphoglycerate mutase: Mrad2831_0115, Mrad2831_5270, Mrad2831_6372; 2,3-bisphosphoglycerate-independent phosphoglycerate mutase: Mrad2831_4623.

This pathway is Glycine, serine and threonine metabolism - Methylobacterium radiotolerans.
KEGG pathway mrd00260
Class: Metabolism > Amino acid metabolism

Serine is derived from 3-phospho-D-glycerate, an intermediate of glycolysis, and glycine is derived from serine. Threonine is an essential amino acid, which animals cannot synthesize. In bacteria and plants, threonine is derived from aspartate.

Modules complete in this genome
  Serine biosynthesis, glycerate-3P => serine (M00020)
  Threonine biosynthesis, aspartate => homoserine => threonine (M00018)
  Betaine degradation, bacteria, betaine => pyruvate (M00975)
